Protein homeostasis > ubiquitin-proteasome system > ubiquitin-fold protein conjugation > ubiquitin conjugation (ubiquitylation) > ubiquitin-activating E1 protein (UBA)
Punica granatum, MapMan bin assignment (PLAZA 5.0)

Identifier: 19.2.2.1.2
Parent bin: Protein homeostasis > ubiquitin-proteasome system > ubiquitin-fold protein conjugation > ubiquitin conjugation (ubiquitylation)

Genes assigned to this bin (2):
- PGR102G1983
- PGR119G2332
